One subsystem of KBase model GCF_000152245.2, a genome-scale metabolic model of Eubacterium callanderi: 15 reactions and 20 genes.
The model file names no subsystems; reactions are grouped by the subsystem or pathway that their identifiers have in BiGG, VMH, KEGG or MetaCyc, so a group may be only a fragment of its pathway.

1. L-Aspartic acid:oxygen oxidoreductase (deaminating), EC 1.4.3.16, 1.4.3.2
   H2O + O2 + L-Aspartate => NH3 + H2O2 + Oxaloacetate  (cytosol)
   Genes: ELI_RS13580

2. L-Aspartate:2-oxoglutarate aminotransferase, EC 2.6.1.1
   2-Oxoglutarate + L-Aspartate <=> L-Glutamate + Oxaloacetate  (cytosol)
   Genes: ELI_RS04880 and ELI_RS07460 and ELI_RS01225 and ELI_RS05355 and ELI_RS00750

3. L-glutamine:D-fructose-6-phosphate isomerase (deaminating), EC 2.6.1.16
   L-Glutamine + D-fructose-6-phosphate <=> L-Glutamate + D-Glucosamine phosphate  (cytosol)
   Genes: glmS

4. L-Glutamate:NAD+ oxidoreductase (deaminating), EC 1.4.1.2, 1.4.1.3, 1.4.1.4
   H2O + NAD + L-Glutamate <=> NADH + NH3 + 2-Oxoglutarate + H+  (cytosol)
   Genes: ELI_RS01230 and ELI_RS04605

5. L-Glutamate:NADP+ oxidoreductase (deaminating), EC 1.4.1.3, 1.4.1.4
   H2O + NADP + L-Glutamate <=> NADPH + NH3 + 2-Oxoglutarate + H+  (cytosol)
   Genes: ELI_RS01230

6. L-Glutamate:NADP+ oxidoreductase (transaminating), EC 1.4.1.13
   NADP + 2 L-Glutamate <=> NADPH + 2-Oxoglutarate + L-Glutamine + H+  (cytosol)
   Genes: ELI_RS18755 and ygfK

7. L-Glutamine amidohydrolase, EC 3.5.1.2, 3.5.1.38, 6.3.5.4
   H2O + L-Glutamine => NH3 + L-Glutamate  (cytosol)
   Genes: glsA or ELI_RS18345

8. L-Glutamate:ammonia ligase (ADP-forming), EC 6.3.1.2
   ATP + NH3 + L-Glutamate => ADP + Phosphate + L-Glutamine + H+  (cytosol)
   Genes: ELI_RS18765 or glnA

9. L-glutamate 1-carboxy-lyase (4-aminobutanoate-forming), EC 4.1.1.15
   L-Glutamate + H+ => CO2 + GABA  (cytosol)
   Genes: gad

10. L-Alanine:2-oxoglutarate aminotransferase, EC 2.6.1.2
   Pyruvate + L-Glutamate => 2-Oxoglutarate + L-Alanine  (cytosol)

11. 2-(Nomega-L-arginino)succinate arginine-lyase (fumarate-forming), EC 4.3.2.1
   L-Argininosuccinate <=> L-Arginine + Fumarate  (cytosol)
   Genes: argH

12. L-Aspartate ammonia-lyase, EC 3.5.1.38, 4.3.1.1
   L-Aspartate <=> NH3 + Fumarate  (cytosol)
   Genes: ELI_RS19740

13. L-Citrulline:L-aspartate ligase (AMP-forming), EC 6.3.4.5
   ATP + L-Aspartate + Citrulline <=> PPi + AMP + 2 H+ + L-Argininosuccinate  (cytosol)
   Genes: ELI_RS09480

14. L-Asparagine amidohydrolase, EC 3.5.1.1, 3.5.1.38
   H2O + L-Asparagine => NH3 + L-Aspartate  (cytosol)
   Genes: ELI_RS19060

15. L-Aspartate:ammonia ligase (AMP-forming), EC 6.3.1.1, 6.3.5.4
   ATP + NH3 + L-Aspartate => PPi + AMP + 2 H+ + L-Asparagine  (cytosol)

Genes: ELI_RS13580, argH, glmS, ELI_RS01230, ELI_RS04605, ELI_RS18765, glnA, glsA, ELI_RS18345, ELI_RS04880, ELI_RS07460, ELI_RS01225, ELI_RS05355, ELI_RS00750, gad, ELI_RS09480, ELI_RS18755, ygfK, ELI_RS19060, ELI_RS19740

Subsystem: Alanine, aspartate and glutamate metabolism